Neuroactive ligand-receptor interaction - Pocillopora damicornis (lace coral) (part 1 of 2)
KEGG pathway pdam04080
Organism: Pocillopora damicornis (lace coral) (Eukaryotes > Animals > other Eumetazoa > Cnidarians)
The steps and any description are KEGG's general ones. This genome's genes are matched to them by orthology.
Class: Environmental Information Processing > Signaling molecules and interaction

Interactions and regulation (reference wiring, genes placed by orthology):
Key: -> activation, -| inhibition, => induced expression, =| repressed expression, --- binding, -+- dissociation, ..> indirect effect, -/- lost interaction, ... state change.
Acetylcholine -> 113674312 [CHRMN] group (113674312 [CHRMN], 113665773 [CHRMN], 113679892 [CHRMN], 113684150 [CHRMN], 113684196 [CHRMN], 113664859 [CHRMN], 113669220 [CHRMN], 113678833 [CHRMN], 113679893 [CHRMN], 113672488 [CHRMN], 113684533 [CHRMN], 113680328 [CHRMN], 113682464 [CHRMN], 113682468 [CHRMN], 113677179 [CHRMN], 113668651 [CHRMN], 113675082 [CHRMN], 113664342 [CHRMN], 113680540 [CHRMN], 113666576 [CHRMN], 113664476 [CHRMN], 113682854 [CHRMN], 113682861 [CHRMN], 113683894 [CHRMN], 113683898 [CHRMN])
L-Adrenaline/L-Noradrenaline -> 113673980 [ADRA1A] group (113673980 [ADRA1A], 113676319 [ADRA1A], 113676484 [ADRA1A], 113669453 [ADRA1A], 113669266 [ADRA1D], 113675480 [ADRB1], 113673412 [ADRB1], 113673516 [ADRB1], 113685437 [ADRB1], 113667800 [ADRB1], 113677495 [ADRB1], 113684408 [ADRB1], 113674374 [ADRB1], 113686679 [ADRB1], 113666344 [ADRB1], 113666349 [ADRB1], 113664213 [ADRB1], 113682539 [ADRB1], 113681780 [ADRB1], 113665234 [ADRB1], 113666348 [ADRB1], 113677367 [ADRB1], 113666845 [ADRB2], 113666850 [ADRB2], 113677923 [ADRB2], 113685452 [ADRB2], 113675359 [ADRB2], 113678111 [ADRB2], 113666351 [ADRB2], 113682451 [ADRB2], 113671960 [ADRB2], 113676300 [ADRB2], 113677491 [ADRB3], 113685397 [ADRB3])
Dopamine -> 113676489 [DRD1] group (113676489 [DRD1], 113667954 [DRD1], 113672265 [DRD1], 113680927 [DRD1], 113665858 [DRD1], 113675611 [DRD1], 113670360 [DRD1], 113677509 [DRD1], 113685496 [DRD1], 113677540 [DRD1], 113671614 [DRD1], 113674814 [DRD1], 113682949 [DRD1], 113685566 [DRD1], 113677087 [DRD1], 113664254 [DRD1], 113675050 [DRD1], 113668665 [DRD1], 113671842 [DRD1], 113675100 [DRD1], 113678929 [DRD1], 113672806 [DRD2], 113667376 [DRD1N], 113680926 [DRD1N], 113674796 [DRD1N])
Anandamide/2-Arachidonoylglycerol -> 113680121 [CNR1]/113667365 [CNR1]
N-Acetylaspartylglutamate -> 113684563 [GRIN1] group (113684563 [GRIN1], 113682596 [GRIN1], 113683833 [GRIN1], 113676383 [GRIN1], 113674335 [GRIN1], 113684129 [GRIN1], 113684136 [GRIN1], 113684257 [GRIN1])
4-Aminobutanoate -> 113677912 [GABRB] group (113677912 [GABRB], 113674762 [GABRB], 113674763 [GABRB], 113686509 [GABRB], 113674833 [GABRB], 113674835 [GABRB], 113674863 [GABRB], 113677088 [GABRB], 113677108 [GABRB], 113680635 [GABRB], 113667770 [GABRB], 113676361 [GABRB], 113676546 [GABRB], 113676552 [GABRB], 113676553 [GABRB], 113675096 [GABRB], 113677005 [GABRB], 113667657 [GABRG], 113676487 [GABRR], 113681716 [GABRR], 113676508 [GABRQ])
Acetylcholine -> 113670481 [CHRNA1] group (113670481 [CHRNA1], 113684734 [CHRNA1], 113677757 [CHRNA3], 113677878 [CHRNA5], 113686649 [CHRNA7], 113686651 [CHRNA7], 113685469 [CHRNA7], 113678444 [CHRNB2], 113683301 [CHRNB3])
Serotonin -> 113671403 [HTR2] group (113671403 [HTR2], 113670347 [HTR4], 113670374 [HTR4], 113667820 [HTR4], 113668321 [HTR4], 113685855 [HTR4], 113666597 [HTR4], 113664815 [HTR4], 113669313 [HTR6], 113682105 [HTR7])
Histamine -> 113666151 [HRH2] group (113666151 [HRH2], 113679891 [HRH2], 113666848 [HRH2], 113667960 [HRH2], 113670095 [HRH2], 113673340 [HRH2], 113667340 [HRH2], 113670559 [HRH2], 113670562 [HRH2], 113674849 [HRH2], 113674862 [HRH2], 113678710 [HRH2], 113681927 [HRH2], 113681930 [HRH2], 113686204 [HRH2], 113664711 [HRH2], 113669108 [HRH2], 113675578 [HRH2], 113676636 [HRH2], 113677706 [HRH2], 113679827 [HRH2], 113683128 [HRH2], 113664866 [HRH2], 113669222 [HRH2], 113674530 [HRH2], 113678835 [HRH2], 113678807 [HRH2], 113682079 [HRH2], 113682086 [HRH2], 113686353 [HRH2], 113665961 [HRH2], 113665980 [HRH2], 113667041 [HRH2], 113670301 [HRH2], 113673513 [HRH2], 113677837 [HRH2], 113677846 [HRH2], 113681078 [HRH2], 113684324 [HRH2], 113667167 [HRH2], 113669301 [HRH2], 113669312 [HRH2], 113670356 [HRH2], 113670357 [HRH2], 113670376 [HRH2], 113674657 [HRH2], 113674719 [HRH2], 113677916 [HRH2], 113664564 [HRH2], 113665680 [HRH2], 113668938 [HRH2], 113671036 [HRH2], 113672119 [HRH2], 113666127 [HRH2], 113666144 [HRH2], 113666150 [HRH2], 113669399 [HRH2], 113673657 [HRH2], 113673678 [HRH2], 113673169 [HRH2], 113674261 [HRH2], 113674284 [HRH2], 113675361 [HRH2], 113677513 [HRH2], 113678596 [HRH2], 113673692 [HRH2], 113674745 [HRH2], 113675834 [HRH2], 113681219 [HRH2], 113681820 [HRH2], 113668351 [HRH2], 113669009 [HRH2], 113673273 [HRH2], 113673276 [HRH2], 113676490 [HRH2], 113676523 [HRH2], 113677596 [HRH2], 113672632 [HRH2], 113672669 [HRH2], 113674790 [HRH2], 113674794 [HRH2], 113674828 [HRH2], 113675896 [HRH2], 113680805 [HRH2], 113681887 [HRH2], 113665798 [HRH2], 113679129 [HRH2], 113680196 [HRH2], 113683408 [HRH2], 113683447 [HRH2], 113685569 [HRH2], 113683504 [HRH2], 113685636 [HRH2], 113686645 [HRH2], 113666346 [HRH2], 113669577 [HRH2], 113677120 [HRH2], 113681462 [HRH2], 113682462 [HRH2], 113686710 [HRH2], 113664240 [HRH2], 113665299 [HRH2], 113665341 [HRH2], 113666409 [HRH2], 113672830 [HRH2], 113672843 [HRH2], 113672863 [HRH2], 113677174 [HRH2], 113683601 [HRH2], 113665378 [HRH2], 113673967 [HRH2], 113676202 [HRH2], 113681566 [HRH2], 113686851 [HRH2], 113664389 [HRH2], 113666509 [HRH2], 113666512 [HRH2], 113668758 [HRH2], 113668762 [HRH2], 113671909 [HRH2], 113672950 [HRH2], 113674034 [HRH2], 113676240 [HRH2], 113678353 [HRH2], 113679452 [HRH2], 113679479 [HRH2], 113680564 [HRH2], 113682718 [HRH2], 113686908 [HRH2], 113666581 [HRH2], 113669843 [HRH2], 113671961 [HRH2], 113673044 [HRH2], 113673065 [HRH2], 113675232 [HRH2], 113675237 [HRH2], 113675238 [HRH2], 113676318 [HRH2], 113678447 [HRH2], 113680604 [HRH2], 113680630 [HRH2], 113681718 [HRH2], 113665584 [HRH2], 113674206 [HRH2], 113674233 [HRH2], 113679615 [HRH2], 113680694 [HRH2], 113682811 [HRH2], 113669456 [HRH2], 113673042 [HRH2], 113683544 [HRH2], 113686780 [HRH2], 113678303 [HRH2], 113679453 [HRH2], 113675173 [HRH2], 113685911 [HRH2], 113666677 [HRH2], 113666883 [HRH2], 113673434 [HRH2], 113668176 [HRH2], 113675690 [HRH2], 113680178 [HRH2], 113683407 [HRH2], 113684473 [HRH2], 113668456 [HRH2])
Tyramine/Tryptamine/Octopamine -> 113675240 [TAAR]
ATP/UTP/ADP -> 113686177 [P2RX4]/113665529 [P2RX4]
L-Glutamate -> 113667915 [GRIA2] group (113667915 [GRIA2], 113684563 [GRIN1], 113682596 [GRIN1], 113683833 [GRIN1], 113676383 [GRIN1], 113674335 [GRIN1], 113684129 [GRIN1], 113684136 [GRIN1], 113684257 [GRIN1])
L-Aspartate -> 113667915 [GRIA2] group
L-Cysteate -> 113667915 [GRIA2] group
L-Homocysteic acid -> 113667915 [GRIA2] group
Melatonin -> 113666886 [MTNR1A] group (113666886 [MTNR1A], 113667936 [MTNR1A], 113669036 [MTNR1A], 113677705 [MTNR1A], 113680965 [MTNR1A], 113680771 [MTNR1A], 113666819 [MTNR1A], 113669414 [MTNR1A], 113669431 [MTNR1A], 113674362 [MTNR1A], 113676969 [MTNR1A], 113679338 [MTNR1A], 113686816 [MTNR1A], 113678388 [MTNR1A], 113669802 [MTNR1A], 113669862 [MTNR1A], 113673134 [MTNR1A], 113669411 [MTNR1B], 113685654 [MTNR1B], 113669786 [MTNR1B], 113669452 [MTNR1B], 113685747 [GPR50], 113683711 [GPR50], 113678346 [GPR50], 113682652 [GPR50], 113670013 [GPR50], 113672272 [GPR50], 113672274 [GPR50], 113679818 [GPR50], 113680966 [GPR50], 113679925 [GPR50], 113669278 [GPR50], 113678946 [GPR50], 113678948 [GPR50], 113680014 [GPR50], 113681846 [GPR50])
1-Acyl-sn-glycerol 3-phosphate -> 113667590 [LPAR1] group (113667590 [LPAR1], 113685868 [LPAR1], 113681872 [LPAR1], 113684123 [LPAR3], 113674722 [LPAR3])
Glycine -> 113675098 [GLRA1] group (113675098 [GLRA1], 113687048 [GLRA1], 113668682 [GLRA1], 113676886 [GLRA3], 113677093 [GLRA3], 113683715 [GLRA3])
beta-Alanine -> 113675098 [GLRA1] group
Taurine -> 113675098 [GLRA1] group
Morphine -> 113677482 [OPRL1]/113683962 [OPRL1]
Endomorphin-1/Endomorphin-2 -> 113677482 [OPRL1]/113683962 [OPRL1]
Prostaglandin E2 -> 113680060 [PTGER4]/113682746 [PTGER4]
Sphingosine 1-phosphate/Sphinganine 1-phosphate -> 113671039 [S1PR3]
Prostaglandin I2 -> 113683242 [PTGIR]
L-Glutamate/L-Aspartate/L-Cysteate -> 113683240 [GRM3]/113685008 [GRM3]/113669276 [GRM3]
Adenosine -> 113684127 [ADORA1] group (113684127 [ADORA1], 113670714 [ADORA1], 113673472 [ADORA1], 113669553 [ADORA1], 113672872 [ADORA1], 113668646 [ADORA1], 113685548 [ADORA1], 113686411 [ADORA2A], 113685707 [ADORA2A], 113682476 [ADORA2A], 113684144 [ADORA2A], 113685440 [ADORA2A], 113674812 [ADORA2A], 113674813 [ADORA2A], 113685592 [ADORA2A], 113677194 [ADORA2A], 113683950 [ADORA2A], 113684247 [ADORA2A], 113675665 [ADORA2B], 113686105 [ADORA2B], 113673363 [ADORA2B], 113685547 [ADORA2B], 113683315 [ADORA3], 113671234 [ADORA3], 113668269 [ADORA3], 113686887 [ADORA3], 113671235 [ADORA3], 113671303 [ADORA3], 113672584 [ADORA3])
ATP/UTP/ADP -> 113683977 [LPAR6]
4-Aminobutanoate -> 113664973 [GABBR] group (113664973 [GABBR], 113664978 [GABBR], 113681135 [GABBR], 113683354 [GABBR], 113683357 [GABBR], 113680177 [GABBR], 113665310 [GABBR], 113668600 [GABBR], 113668601 [GABBR], 113673046 [GABBR], 113680607 [GABBR], 113682797 [GABBR], 113664550 [GABBR], 113674326 [GABBR], 113673429 [GABBR], 113673431 [GABBR], 113673432 [GABBR], 113677860 [GABBR], 113678923 [GABBR], 113678936 [GABBR])
Progesterone -> 113664904 [PGRMC1_2]/113686990 [PGRMC1_2]
Progesterone -> 113664904 [PGRMC1_2]/113686990 [PGRMC1_2]

Genes:
113674312: trace amine-associated receptor 9-like [K04134]
113665773: melanopsin-like [K04134]
113679892: alpha-1A adrenergic receptor-like [K04134]
113684150: adenosine receptor A3-like [K04134]
113684196: melanocyte-stimulating hormone receptor-like [K04134]
113664859: adenosine receptor A3-like [K04134]
113669220: LOW QUALITY PROTEIN: melanocortin receptor 3-like [K04134]
113678833: adenosine receptor A3-like [K04134]
113679893: alpha-1A adrenergic receptor-like [K04134]
113672488: adenosine receptor A2b-like [K04134]
113684533: adenosine receptor A1-like [K04134]
113680328: melanocyte-stimulating hormone receptor-like [K04134]
113682464: melanocyte-stimulating hormone receptor-like [K04134]
113682468: trace amine-associated receptor 9-like [K04134]
113677179: adenosine receptor A1-like [K04134]
113668651: adrenocorticotropic hormone receptor-like [K04134]
113675082: adenosine receptor A2b-like [K04134]
113664342: melanocyte-stimulating hormone receptor-like [K04134]
113680540: melanocortin receptor 5-like [K04134]
113666576: melanocyte-stimulating hormone receptor-like [K04134]
113664476: beta-4C adrenergic receptor-like [K04134]
113682854: melanocyte-stimulating hormone receptor-like [K04134]
113682861: 5-hydroxytryptamine receptor 6-like [K04134]
113683894: trace amine-associated receptor 7d-like [K04134]
113683898: adenosine receptor A2b-like [K04134]
113673980: alpha-1A adrenergic receptor-like [K04135]
113676319: probable G-protein coupled receptor No9 [K04135]
113676484: octopamine receptor-like [K04135]
113669453: alpha-1A adrenergic receptor-like [K04135]
113669266: G-protein coupled receptor 161-like [K04137]
113675480: beta-1 adrenergic receptor-like [K04141]
113673412: probable G-protein coupled receptor No9 [K04141]
113673516: probable G-protein coupled receptor No9 [K04141]
113685437: beta-1 adrenergic receptor-like [K04141]
113667800: probable G-protein coupled receptor No9 [K04141]
113677495: QRFP-like peptide receptor [K04141]
113684408: beta-1 adrenergic receptor-like [K04141]
113674374: adenosine receptor A2b-like [K04141]
113686679: beta-1 adrenergic receptor-like [K04141]
113666344: beta-2 adrenergic receptor-like [K04141]
113666349: beta-1 adrenergic receptor-like [K04141]
113664213: beta-1 adrenergic receptor-like [K04141]
113682539: muscarinic acetylcholine receptor M5-like [K04141]
113681780: beta-1 adrenergic receptor-like [K04141]
113665234: beta-4C adrenergic receptor-like [K04141]
113666348: beta-1 adrenergic receptor-like [K04141]
113677367: adenosine receptor A3-like [K04141]
113666845: beta-2 adrenergic receptor-like [K04142]
113666850: beta-2 adrenergic receptor-like [K04142]
113677923: growth hormone secretagogue receptor type 1-like [K04142]
113685452: octopamine receptor beta-3R-like [K04142]
113675359: dopamine receptor 2-like [K04142]
113678111: beta-2 adrenergic receptor-like [K04142]
113666351: D(2) dopamine receptor-like [K04142]
113682451: dopamine D2-like receptor [K04142]
113671960: melanocortin receptor 4-like [K04142]
113676300: beta-2 adrenergic receptor-like [K04142]
113677491: beta-1 adrenergic receptor-like [K04143]
113685397: beta-4C adrenergic receptor-like [K04143]
113676489: tyramine receptor Ser-2-like [K04144]
113667954: 5-hydroxytryptamine receptor 1-like [K04144]
113672265: LOW QUALITY PROTEIN: muscarinic acetylcholine receptor gar-3-like [K04144]
113680927: histamine H2 receptor-like [K04144]
113665858: octopamine receptor 1-like [K04144]
113675611: dopamine D2-like receptor [K04144]
113670360: histamine H2 receptor-like [K04144]
113677509: D(2) dopamine receptor A-like [K04144]
113685496: 5-hydroxytryptamine receptor 1A-alpha-like [K04144]
113677540: D(2) dopamine receptor A-like [K04144]
113671614: dopamine receptor 1-like [K04144]
113674814: D(1C) dopamine receptor-like [K04144]
113682949: tyramine receptor Ser-2-like [K04144]
113685566: dopamine D2-like receptor [K04144]
113677087: beta-1 adrenergic receptor-like [K04144]
113664254: dopamine receptor 2-like [K04144]
113675050: dopamine receptor 2-like [K04144]
113668665: 5-hydroxytryptamine receptor 1A-like [K04144]
113671842: 5-hydroxytryptamine receptor 1A-like [K04144]
113675100: D(2) dopamine receptor-like [K04144]
113678929: G-protein coupled receptor 161-like [K04144]
113672806: tyramine receptor Ser-2-like [K04145]
113667376: G-protein coupled receptor 161-like [K04148]
113680926: histamine H2 receptor-like [K04148]
113674796: octopamine receptor beta-2R-like [K04148]
113666151: dopamine receptor 3-like [K04150]
113679891: muscarinic acetylcholine receptor M4-like [K04150]
113666848: histamine H2 receptor-like [K04150]
113667960: D(2) dopamine receptor-like [K04150]
113670095: dopamine receptor 2-like [K04150]
113673340: histamine H2 receptor-like [K04150]
113667340: dopamine receptor 4-like [K04150]
113670559: adenosine receptor A1-like [K04150]
113670562: histamine H2 receptor-like [K04150]
113674849: histamine H2 receptor-like [K04150]
113674862: probable G-protein coupled receptor No9 [K04150]
113678710: trace amine-associated receptor 1-like [K04150]
113681927: adenosine receptor A3-like [K04150]
113681930: adenosine receptor A3-like [K04150]
113686204: histamine H2 receptor-like [K04150]
113664711: alpha-1A adrenergic receptor-like [K04150]
113669108: adenosine receptor A1-like [K04150]
113675578: histamine H2 receptor-like [K04150]
113676636: histamine H2 receptor-like [K04150]
113677706: histamine H2 receptor-like [K04150]
113679827: histamine H2 receptor-like [K04150]
113683128: histamine H2 receptor-like [K04150]
113664866: adenosine receptor A3-like [K04150]
113669222: histamine H2 receptor-like [K04150]
113674530: adenosine receptor A3-like [K04150]
113678835: adenosine receptor A3-like [K04150]
113678807: histamine H2 receptor-like [K04150]
113682079: 5-hydroxytryptamine receptor 1-like [K04150]
113682086: beta-2 adrenergic receptor-like [K04150]
113686353: histamine H2 receptor-like [K04150]
113665961: histamine H2 receptor-like [K04150]
113665980: trace amine-associated receptor 2-like [K04150]
113667041: histamine H2 receptor-like [K04150]
113670301: histamine H2 receptor-like [K04150]
113673513: histamine H2 receptor-like [K04150]
113677837: adenosine receptor A2a-like [K04150]
113677846: beta-1 adrenergic receptor-like [K04150]
113681078: muscarinic acetylcholine receptor M4-like [K04150]
113684324: histamine H2 receptor-like [K04150]
113667167: histamine H2 receptor-like [K04150]
113669301: alpha-2Db adrenergic receptor-like [K04150]
113669312: histamine H2 receptor-like [K04150]
113670356: histamine H2 receptor-like [K04150]
113670357: D(5)-like dopamine receptor [K04150]
113670376: alpha-2Da adrenergic receptor-like [K04150]
113674657: histamine H2 receptor-like [K04150]
113674719: histamine H2 receptor-like [K04150]
113677916: histamine H2 receptor-like [K04150]
113664564: 5-hydroxytryptamine receptor 1-like [K04150]
113665680: histamine H2 receptor-like [K04150]
113668938: melanocyte-stimulating hormone receptor-like [K04150]
113671036: histamine H2 receptor-like [K04150]
113672119: 5-hydroxytryptamine receptor 1A-alpha-like [K04150]
113666127: histamine H1 receptor-like [K04150]
113666144: adenosine receptor A3-like [K04150]
113666150: adenosine receptor A3-like [K04150]
113669399: octopamine receptor beta-3R-like isoform X1 [K04150]
113673657: adenosine receptor A3-like [K04150]
113673678: 5-hydroxytryptamine receptor 2B-like [K04150]
113673169: dopamine receptor 2-like [K04150]
113674261: octopamine receptor-like [K04150]
113674284: histamine H2 receptor-like [K04150]
113675361: alpha-1A adrenergic receptor-like [K04150]
113677513: histamine H2 receptor-like [K04150]
113678596: melanocyte-stimulating hormone receptor-like [K04150]
113673692: histamine H2 receptor-like isoform X1 [K04150]
113674745: histamine H2 receptor-like [K04150]
113675834: octopamine receptor 1-like [K04150]
113681219: melanocyte-stimulating hormone receptor-like [K04150]
113681820: adenosine receptor A2a-like [K04150]
113668351: octopamine receptor-like [K04150]
113669009: 5-hydroxytryptamine receptor 1A-alpha-like [K04150]
113673273: histamine H2 receptor-like [K04150]
113673276: adenosine receptor A3-like [K04150]
113676490: adenosine receptor A2a-like [K04150]
113676523: histamine H2 receptor-like [K04150]
113677596: octopamine receptor Oamb-like isoform X1 [K04150]
113672632: trace amine-associated receptor 13c-like [K04150]
113672669: octopamine receptor 1-like [K04150]
113674790: histamine H2 receptor-like [K04150]
113674794: histamine H2 receptor-like [K04150]
113674828: octopamine receptor beta-2R-like [K04150]
113675896: D(2) dopamine receptor A-like [K04150]
113680805: histamine H2 receptor-like [K04150]
113681887: histamine H2 receptor-like [K04150]
113665798: histamine H2 receptor-like [K04150]
113679129: 5-hydroxytryptamine receptor 1D-like [K04150]
113680196: adenosine receptor A2a-like [K04150]
113683408: adenosine receptor A2b-like [K04150]
113683447: histamine H2 receptor-like [K04150]
113685569: D(3) dopamine receptor-like [K04150]
113683504: trace amine-associated receptor 7c-like [K04150]
113685636: alpha-1B adrenergic receptor-like [K04150]
113686645: histamine H2 receptor-like [K04150]
113666346: histamine H2 receptor-like [K04150]
113669577: histamine H2 receptor-like [K04150]
113677120: histamine H2 receptor-like [K04150]
113681462: D(2) dopamine receptor-like [K04150]
113682462: melanocortin receptor 5-like [K04150]
113686710: histamine H2 receptor-like [K04150]
113664240: histamine H2 receptor-like [K04150]
113665299: histamine H2 receptor-like [K04150]
113665341: histamine H2 receptor-like [K04150]
113666409: octopamine receptor beta-2R-like [K04150]
113672830: adenosine receptor A2b-like [K04150]
113672843: substance-K receptor-like [K04150]
113672863: 5-hydroxytryptamine receptor 1A-like [K04150]
113677174: tyramine/octopamine receptor-like [K04150]
113683601: probable G-protein coupled receptor No9 [K04150]
113665378: histamine H2 receptor-like [K04150]
113673967: histamine H2 receptor-like [K04150]
113676202: histamine H2 receptor-like [K04150]
113681566: beta-1 adrenergic receptor-like [K04150]
113686851: histamine H2 receptor-like [K04150]
113664389: adenosine receptor A3-like [K04150]
113666509: alpha-2B adrenergic receptor-like [K04150]
113666512: alpha-2Da adrenergic receptor-like [K04150]
113668758: histamine H2 receptor-like [K04150]
113668762: histamine H2 receptor-like [K04150]
113671909: alpha-1D adrenergic receptor-like [K04150]
113672950: probable G-protein coupled receptor No9 [K04150]
113674034: alpha-1A adrenergic receptor-like [K04150]
113676240: histamine H2 receptor-like [K04150]
113678353: histamine H2 receptor-like [K04150]
113679452: histamine H2 receptor-like [K04150]
113679479: 5-hydroxytryptamine receptor 1A-like [K04150]
113680564: histamine H2 receptor-like [K04150]
113682718: histamine H1 receptor-like [K04150]
113686908: 5-hydroxytryptamine receptor 1A-like [K04150]
113666581: tyramine receptor Ser-2-like [K04150]
113669843: rhodopsin, G0-coupled-like [K04150]
113671961: histamine H2 receptor-like [K04150]
113673044: adenosine receptor A2a-like [K04150]
113673065: histamine H2 receptor-like [K04150]
113675232: octopamine receptor Oamb-like [K04150]
113675237: dopamine receptor 4-like [K04150]
113675238: histamine H2 receptor-like [K04150]
113676318: histamine H2 receptor-like [K04150]
113678447: neuropeptide Y receptor type 2-like [K04150]
113680604: sphingosine 1-phosphate receptor 1-like [K04150]
113680630: histamine H2 receptor-like [K04150]
113681718: histamine H2 receptor-like [K04150]
113665584: histamine H2 receptor-like [K04150]
113674206: histamine H2 receptor-like [K04150]
113674233: histamine H2 receptor-like [K04150]
113679615: adenosine receptor A2b-like [K04150]
113680694: histamine H2 receptor-like [K04150]
113682811: D(1A) dopamine receptor-like [K04150]
113669456: histamine H2 receptor-like [K04150]
113673042: D(4) dopamine receptor-like [K04150]
113683544: octopamine receptor-like [K04150]
113686780: melanocyte-stimulating hormone receptor-like [K04150]
113678303: olfactory receptor 52B6-like [K04150]
113679453: tachykinin-like peptides receptor 86C [K04150]
113675173: histamine H2 receptor-like [K04150]
113685911: alpha-1A adrenergic receptor-like [K04150]
113666677: histamine H2 receptor-like [K04150]
113666883: alpha-1A adrenergic receptor-like [K04150]
113673434: muscarinic acetylcholine receptor M3-like [K04150]
113668176: adenosine receptor A2b-like isoform X1 [K04150]
113675690: adenosine receptor A2b-like [K04150]
113680178: histamine H2 receptor-like [K04150]
113683407: adenosine receptor A3-like [K04150]
113684473: histamine H2 receptor-like [K04150]
113668456: trace amine-associated receptor 13c-like [K04150]
113671403: uncharacterized protein LOC113671403 [K04157]
113670347: alpha-2B adrenergic receptor-like [K04160]
113670374: tyramine receptor Ser-2-like [K04160]
113667820: adenosine receptor A3-like [K04160]
113668321: tyramine receptor tyra-2-like [K04160]
113685855: muscarinic acetylcholine receptor M3-like [K04160]
113666597: trace amine-associated receptor 1-like [K04160]
113664815: 5-hydroxytryptamine receptor 4-like [K04160]
113669313: 5-hydroxytryptamine receptor 6-like [K04162]
113682105: 5-hydroxytryptamine receptor 7-like [K04163]
113675240: trace amine-associated receptor 4-like [K05051]
113666237: neuropeptide Y receptor type 2-like [K04194]
113664343: neuropeptide FF receptor 2-like [K04194]
113683844: D(2) dopamine receptor A-like [K04194]
113683842: RYamide receptor-like [K04194]
113683845: cholecystokinin receptor type A-like [K04194]
113683846: cholecystokinin receptor type A-like isoform X1 [K04194]
113676973: D(2) dopamine receptor A-like [K04194]
113682412: mu-type opioid receptor-like [K04194]
113672261: galanin receptor type 1-like [K04230]
113678733: galanin receptor type 1-like [K04230]
113678758: galanin receptor type 1-like [K04230]
113678769: substance-K receptor-like [K04230]
113684152: adenosine receptor A1-like [K04230]
113685225: 5-hydroxytryptamine receptor 2A-like [K04230]
113666036: galanin receptor type 1-like isoform X1 [K04230]
113669992: galanin receptor type 1-like [K04230]
113671562: galanin receptor type 1-like [K04230]
113672622: galanin receptor type 1-like [K04230]
113674765: neuropeptide FF receptor 2-like [K04230]
113682313: neuropeptide FF receptor 2-like [K04230]
113664645: galanin receptor type 1-like [K04230]
113673726: melanocortin receptor 5-like [K04230]
113664692: tachykinin-like peptides receptor 86C [K04230]
113671913: 5-hydroxytryptamine receptor 4-like [K04230]
113669846: galanin receptor type 1-like [K04230]
113682287: type-1 angiotensin II receptor A-like [K04230]
113669045: muscarinic acetylcholine receptor M3-like [K04231]
113676658: rhodopsin, GQ-coupled-like [K04231]
113671423: neuropeptide FF receptor 2-like [K04231]
113683995: C-X-C chemokine receptor type 3-2-like [K04231]
113674826: allatostatin-A receptor-like [K04231]
113669732: QRFP-like peptide receptor [K04231]
113669734: melanopsin-like [K04231]
113685913: galanin receptor type 2-like [K04231]
113667722: rhodopsin, GQ-coupled-like [K04231]
113668848: neuropeptide FF receptor 2-like [K04231]
113686136: QRFP-like peptide receptor [K04231]
113685193: growth hormone secretagogue receptor type 1-like [K04284]
113683964: LOW QUALITY PROTEIN: growth hormone secretagogue receptor type 1-like [K04284]
113666629: melanocyte-stimulating hormone receptor-like [K04284]
113674404: melanocyte-stimulating hormone receptor-like [K04199]
113671638: melanocyte-stimulating hormone receptor-like [K04199]
113681212: LOW QUALITY PROTEIN: melanocyte-stimulating hormone receptor-like [K04199]
113686557: melanocyte-stimulating hormone receptor-like [K04199]
113673400: trace amine-associated receptor 1-like [K04200]
113682527: melanocyte-stimulating hormone receptor-like [K04200]
